AMP biosynthesis via de novo pathway in Antarctobacter heliothermus

Class: Purine metabolism. Proteins placed by automatic annotation (unreviewed entries).

Sub-pathway: AMP from IMP
Step 1 of 2: adenylosuccinate synthase (EC 6.3.4.4). Genes: purA (ANTHELSMS3_04320, A0A222E9P7)
  IMP + L-aspartate + GTP = N(6)-(1,2-dicarboxyethyl)-AMP + GDP + phosphate + 2 H(+) [RHEA:15753]
Step 2 of 2: adenylosuccinate lyase (EC 4.3.2.2). Genes: ANTHELSMS3_03681 (A0A222E7X5)
  N(6)-(1,2-dicarboxyethyl)-AMP = fumarate + AMP [RHEA:16853]
  (2S)-2-[5-amino-1-(5-phospho-beta-D-ribosyl)imidazole-4-carboxamido]succinate = 5-amino-1-(5-phospho-beta-D-ribosyl)imidazole-4-carboxamide + fumarate [RHEA:23920]
